GMP biosynthesis in Centipeda periodontii DSM 2778

Class: Purine metabolism. Proteins placed by automatic annotation (unreviewed entries).

Sub-pathway: GMP from XMP (L-Gln route)
Step 1 of 1: GMP synthase (glutamine-hydrolyzing) (EC 6.3.5.2). Genes: guaA (HMPREF9081_1511, F5RMM5)
  XMP + L-glutamine + ATP + H2O = GMP + L-glutamate + AMP + diphosphate + 2 H(+) [RHEA:11680]
